EMBL GEMs Phocea massiliensis Marseille P2769: Membrane Lipid Metabolism
Organism: Phocea massiliensis Marseille P2769
6 reactions and 8 genes.
The model file names no subsystems; reactions are grouped by the subsystem or pathway that their identifiers have in BiGG, VMH, KEGG or MetaCyc, so a group may be only a fragment of its pathway.

1. Acetyl-CoA carboxylase (ACCOAC), EC 6.4.1.2
   Acetyl-CoA + ATP + Bicarbonate -> ADP + H+ + Malonyl-CoA + Phosphate  (cytosol)
   Genes: WP_054331308.1 and WP_054331309.1 and WP_054331310.1 and WP_071427583.1

2. Malonyl-CoA-ACP transacylase (MCOATA), EC 2.3.1.86
   Acyl carrier protein + Malonyl-CoA <-> Coenzyme A + Malonyl-[acyl-carrier protein]  (cytosol)
   Genes: WP_054331311.1 and WP_071427572.1

3. Beta-ketoacyl-ACP synthase (KAS14), EC 2.3.1.86
   Acetyl-ACP + H+ + Malonyl-[acyl-carrier protein] -> Acyl carrier protein + Acetoacetyl-ACP + CO2  (cytosol)
   Genes: WP_054331307.1 or WP_071427576.1

4. Acetyl-CoA ACP transacylase (ACOATA), EC 2.3.1.86
   Acyl carrier protein + Acetyl-CoA <-> Acetyl-ACP + Coenzyme A  (cytosol)
   Genes: WP_054331307.1 or WP_071427576.1 or (WP_054331311.1 and WP_071427576.1)

5. Beta-ketoacyl-ACP synthase (2) (KAS15), EC 2.3.1.180
   Acetyl-CoA + H+ + Malonyl-[acyl-carrier protein] -> Acetoacetyl-ACP + CO2 + Coenzyme A  (cytosol)
   Genes: WP_054331307.1 or WP_071427576.1

6. Malonyl-ACP decarboxylase (MACPD), EC 4.1.1.87
   H+ + Malonyl-[acyl-carrier protein] -> Acetyl-ACP + CO2  (cytosol)
   Genes: WP_054331307.1 or WP_071427576.1